3-deoxy-D-manno-octulosonate biosynthesis in Arenibacter nanhaiticus

Class: Carbohydrate biosynthesis. Proteins placed by automatic annotation (unreviewed entries).

Sub-pathway: 3-deoxy-D-manno-octulosonate from D-ribulose 5-phosphate
Step 2 of 3: 3-deoxy-8-phosphooctulonate synthase (EC 2.5.1.55). Genes: SAMN04487911_12343 (A0A1M6JWK2)
  D-arabinose 5-phosphate + phosphoenolpyruvate + H2O = 3-deoxy-alpha-D-manno-2-octulosonate-8-phosphate + phosphate [RHEA:14053]
